Clusters of the STRING functional association network
Organism: Paenarthrobacter nicotinovorans
Each line gives the genes, then the name.

GAT87006.1, GAT87007.1, GAT87008.1, GAT87009.1, GAT88958.1 -> Mixed, incl. Winged helix-turn-helix DNA-binding, and Bacterial extracellular solute-binding protein
GAT89249.1, GAT89250.1, GAT89251.1, GAT89253.1, GAT89254.1, GAT89255.1, GAT89256.1, GAT89257.1, GAT89258.1, GAT89259.1, GAT89260.1, GAT89261.1, GAT89262.1 -> Mixed, incl. Pentose and glucuronate interconversions, and Mannitol dehydrogenase
GAT89254.1, GAT89255.1, GAT89256.1, GAT89257.1, GAT89258.1, GAT89259.1 -> Mixed, incl. Bacterial extracellular solute-binding protein, and Homoserine dehydrogenase, NAD binding domain
GAT86375.1, GAT86531.1, GAT86532.1, GAT86533.1, GAT86765.1, GAT87135.1, GAT87437.1, GAT87494.1, GAT87751.1, GAT87752.1, GAT87753.1, GAT87755.1, GAT87829.1, GAT88031.1, GAT88234.1, GAT85369.1, GAT88373.1, GAT88403.1, GAT88404.1, GAT88405.1, GAT88410.1, GAT88411.1, GAT88412.1, GAT85370.1, GAT88615.1, GAT88821.1, GAT88889.1, GAT89166.1, GAT89167.1, GAT89168.1, GAT89264.1, GAT89265.1, GAT89266.1, GAT89267.1, GAT89269.1, GAT89359.1, GAT89360.1, GAT89365.1, GAT89559.1, GAT89560.1, GAT89564.1, GAT89634.1, GAT89639.1, GAT89640.1, GAT89641.1, GAT89642.1, GAT89726.1, GAT89801.1, GAT89802.1, GAT89803.1, GAT89804.1, GAT86311.1 -> Periplasmic binding protein-like I, and D-ribose transmembrane transport
GAT86375.1, GAT86531.1, GAT86532.1, GAT86533.1, GAT86765.1, GAT87135.1, GAT87437.1, GAT87494.1, GAT87751.1, GAT87752.1, GAT87753.1, GAT87755.1, GAT87829.1, GAT88031.1, GAT88234.1, GAT85369.1, GAT88373.1, GAT88403.1, GAT88404.1, GAT88405.1, GAT88410.1, GAT88411.1, GAT88412.1, GAT85370.1, GAT88615.1, GAT88821.1, GAT88889.1, GAT89264.1, GAT89265.1, GAT89266.1, GAT89267.1, GAT89269.1, GAT89359.1, GAT89360.1, GAT89365.1, GAT89634.1, GAT89639.1, GAT89640.1, GAT89641.1, GAT89642.1, GAT89726.1, GAT89801.1, GAT89802.1, GAT89803.1, GAT89804.1, GAT86311.1 -> Periplasmic binding protein-like I, and D-ribose transmembrane transport
GAT86375.1, GAT86531.1, GAT86532.1, GAT86533.1, GAT86765.1, GAT87135.1, GAT87437.1, GAT87494.1, GAT87751.1, GAT87752.1, GAT87753.1, GAT87755.1, GAT87829.1, GAT88031.1, GAT88234.1, GAT88373.1, GAT88403.1, GAT88404.1, GAT88405.1, GAT88410.1, GAT88411.1, GAT88412.1, GAT88615.1, GAT88821.1, GAT88889.1, GAT89264.1, GAT89265.1, GAT89266.1, GAT89365.1, GAT89634.1, GAT89639.1, GAT89640.1, GAT89641.1, GAT89642.1, GAT89726.1, GAT89801.1, GAT89802.1, GAT89803.1, GAT89804.1, GAT86311.1 -> Periplasmic binding protein-like I, and D-ribose transmembrane transport
GAT86765.1, GAT87751.1, GAT87752.1, GAT87753.1, GAT88403.1, GAT88404.1, GAT88405.1, GAT88410.1, GAT88411.1, GAT88412.1, GAT89264.1, GAT89265.1, GAT89266.1, GAT89639.1, GAT89640.1, GAT89641.1, GAT89642.1, GAT89801.1, GAT89802.1, GAT89803.1 -> Carbohydrate transport, and ABC transporter, permease
GAT86765.1, GAT87751.1, GAT87752.1, GAT87753.1, GAT88403.1, GAT88404.1, GAT88405.1, GAT88410.1, GAT88411.1, GAT88412.1, GAT89639.1, GAT89640.1, GAT89641.1, GAT89642.1 -> D-ribose transmembrane transport, and Periplasmic binding protein
GAT87751.1, GAT87752.1, GAT87753.1, GAT88410.1, GAT89639.1, GAT89640.1, GAT89641.1, GAT89642.1 -> Periplasmic binding protein, and ABC transporter, permease
prs, GAT86628.1, GAT87043.1, GAT87289.1, GAT87290.1, GAT88186.1 -> Mixed, incl. Ribose/Galactose Isomerase, and Cobalt
GAT89264.1, GAT89265.1, GAT89266.1, GAT89801.1, GAT89802.1, GAT89803.1 -> Mixed, incl. Periplasmic binding protein, and Sugar transport
GAT86375.1, GAT87135.1, GAT87437.1, GAT87494.1, GAT87755.1, GAT87829.1, GAT88031.1, GAT88234.1, GAT88373.1, GAT88615.1, GAT88821.1, GAT88889.1, GAT89365.1, GAT89634.1, GAT89726.1, GAT89804.1, GAT86311.1 -> Transcriptional regulator LacI/GalR-like, sensor domain
GAT86375.1, GAT87135.1, GAT87494.1, GAT88031.1, GAT88234.1, GAT88615.1, GAT88821.1, GAT88889.1, GAT89634.1, GAT89726.1, GAT86311.1 -> Transcriptional regulator LacI/GalR-like, sensor domain
GAT86375.1, GAT87135.1, GAT87494.1, GAT88821.1, GAT89634.1, GAT89726.1 -> Transcriptional regulator LacI/GalR-like, sensor domain
GAT86487.1, GAT86490.1, GAT86491.1, GAT86492.1, GAT86493.1 -> ABC transporter, permease, and SNARE associated Golgi protein
GAT86536.1, GAT87136.1, GAT87747.1, GAT87748.1, GAT87749.1, GAT87750.1, GAT87754.1, GAT87827.1, GAT87923.1, GAT87924.1, GAT87925.1, GAT87929.1, GAT87978.1, GAT87979.1, GAT87980.1, GAT87981.1, GAT87985.1, GAT87986.1, GAT88006.1, GAT88007.1, GAT88008.1, GAT88619.1, GAT88620.1, GAT88621.1, GAT88622.1, GAT89139.1, GAT89361.1, GAT89362.1, GAT89791.1, GAT89792.1, GAT89793.1, GAT89794.1, GAT89796.1, iolG, GAT89798.1, GAT89799.1, GAT89800.1, GAT89805.1, GAT89806.1, GAT89808.1, GAT85985.1, GAT85988.1, GAT85990.1, GAT85991.1, GAT85992.1, GAT85993.1, GAT85994.1, GAT85995.1, GAT85997.1, GAT85998.1, GAT86310.1 -> Mixed, incl. Gfo/Idh/MocA-like oxidoreductase, N-terminal, and Xylose isomerase-like TIM barrel
GAT86536.1, GAT87136.1, GAT87747.1, GAT87748.1, GAT87749.1, GAT87750.1, GAT87754.1, GAT87827.1, GAT87923.1, GAT87924.1, GAT87925.1, GAT87929.1, GAT87978.1, GAT87979.1, GAT87980.1, GAT87981.1, GAT87985.1, GAT87986.1, GAT88006.1, GAT88007.1, GAT88008.1, GAT88619.1, GAT88620.1, GAT88621.1, GAT88622.1, GAT89139.1, GAT89361.1, GAT89362.1, GAT89791.1, GAT89792.1, GAT89793.1, GAT89794.1, GAT89796.1, iolG, GAT89798.1, GAT89799.1, GAT89800.1, GAT89805.1, GAT89806.1, GAT89808.1, GAT86310.1 -> Inositol phosphate metabolism, and Xylose isomerase-like TIM barrel
GAT87136.1, GAT87747.1, GAT87748.1, GAT87749.1, GAT87750.1, GAT87754.1, GAT87827.1, GAT87923.1, GAT87924.1, GAT87925.1, GAT87929.1, GAT87978.1, GAT87979.1, GAT87980.1, GAT87981.1, GAT87985.1, GAT87986.1, GAT88619.1, GAT88620.1, GAT88621.1, GAT88622.1, GAT89361.1, GAT89362.1, GAT89791.1, GAT89792.1, GAT89793.1, GAT89794.1, GAT89796.1, iolG, GAT89798.1, GAT89799.1, GAT89800.1, GAT89805.1, GAT89806.1, GAT89808.1, GAT86310.1 -> Inositol phosphate metabolism, and Xylose isomerase-like TIM barrel
GAT87747.1, GAT87748.1, GAT87749.1, GAT87750.1, GAT87754.1, GAT87827.1, GAT87978.1, GAT87979.1, GAT87980.1, GAT87981.1, GAT87985.1, GAT87986.1, GAT88619.1, GAT88620.1, GAT88621.1, GAT88622.1, GAT89361.1, GAT89362.1, GAT89791.1, GAT89792.1, GAT89793.1, GAT89794.1, GAT89796.1, iolG, GAT89798.1, GAT89799.1, GAT89800.1, GAT89805.1, GAT89806.1, GAT89808.1 -> Inositol phosphate metabolism, and Xylose isomerase-like TIM barrel
GAT87747.1, GAT87748.1, GAT87749.1, GAT87750.1, GAT87754.1, GAT87827.1, GAT89361.1, GAT89362.1, GAT89791.1, GAT89792.1, GAT89793.1, GAT89794.1, GAT89796.1, iolG, GAT89798.1, GAT89799.1, GAT89800.1, GAT89805.1, GAT89806.1, GAT89808.1 -> Inositol phosphate metabolism, and Tautomerase, MSAD family
GAT87827.1, GAT89361.1, GAT89362.1, GAT89792.1, GAT89793.1, GAT89794.1, GAT89796.1, iolG, GAT89798.1, GAT89799.1, GAT89800.1, GAT89805.1, GAT89806.1, GAT89808.1 -> Inositol phosphate metabolism, and Fructose-bisphosphate aldolase activity
GAT89792.1, GAT89793.1, GAT89794.1, GAT89796.1, iolG, GAT89798.1, GAT89799.1 -> Inositol phosphate metabolism, and Fructose-bisphosphate aldolase activity
GAT87747.1, GAT87748.1, GAT87749.1, GAT87750.1, GAT87754.1 -> D-xylose catabolic process, and Antibiotic biosynthesis monooxygenase
GAT87978.1, GAT87979.1, GAT87980.1, GAT87981.1, GAT87985.1, GAT87986.1 -> D-xylose catabolic process, and Xylose isomerase-like TIM barrel
GAT87092.1, GAT87201.1, zwf-2, GAT89151.1, GAT89263.1 -> D-gluconate metabolic process, and Glucose metabolism
GAT86536.1, GAT88006.1, GAT88007.1, GAT88008.1, GAT89139.1 -> Protein targeting to ER, and Inositol 2-dehydrogenase activity
GAT85985.1, GAT85988.1, GAT85990.1, GAT85991.1, GAT85992.1, GAT85993.1, GAT85994.1, GAT85995.1, GAT85997.1, GAT85998.1 -> Mixed, incl. HI0933-like protein, and tRNA methyl transferase HUP domain
GAT85991.1, GAT85992.1, GAT85993.1, GAT85994.1, GAT85995.1 -> HI0933-like protein, and Lactone biosynthetic process
GAT87434.1, GAT87435.1, xdh, GAT85615.1, GAT85616.1, GAT85617.1, GAT85618.1, GAT85620.1, GAT85619.1, GAT85624.1, GAT85625.1, GAT88803.1, GAT88804.1, GAT88805.1, GAT89701.1, GAT89702.1, GAT89703.1, GAT89704.1, GAT89705.1, GAT85411.1, GAT85412.1, GAT85413.1, GAT85414.1, GAT85415.1, GAT85416.1, GAT85417.1, GAT85418.1, GAT85419.1, GAT85425.1 -> Mixed, incl. Oxidoreductase family, NAD-binding Rossmann fold, and Vacuole
GAT87434.1, GAT87435.1, xdh, GAT88803.1, GAT88804.1, GAT88805.1, GAT89701.1, GAT89702.1, GAT89703.1, GAT89704.1, GAT89705.1, GAT85411.1, GAT85412.1, GAT85413.1, GAT85414.1, GAT85415.1, GAT85416.1, GAT85417.1, GAT85418.1, GAT85419.1, GAT85425.1 -> Mixed, incl. Oxidoreductase family, NAD-binding Rossmann fold, and L-rhamnonate dehydratase-like
GAT87434.1, GAT87435.1, xdh, GAT88803.1, GAT88804.1, GAT88805.1, GAT85411.1, GAT85412.1, GAT85413.1, GAT85414.1, GAT85415.1, GAT85416.1, GAT85417.1, GAT85418.1, GAT85419.1, GAT85425.1 -> Mostly uncharacterized, incl. Protein of unknown function DUF6807, and Acetyl xylan esterase
GAT85412.1, GAT85413.1, GAT85414.1, GAT85415.1, GAT85416.1 -> Mixed, incl. Glucarate metabolic process, and L-rhamnonate dehydratase-like
GAT87434.1, GAT87435.1, xdh, GAT88803.1, GAT88804.1, GAT88805.1, GAT85425.1 -> Mixed, incl. Protein of unknown function DUF6807, and Uncharacterised conserved protein UCP014753
GAT89701.1, GAT89702.1, GAT89703.1, GAT89704.1, GAT89705.1 -> Mixed, incl. Vacuole, and Amidohydrolase
GAT85617.1, GAT85618.1, GAT85620.1, GAT85619.1, GAT85624.1, GAT85625.1 -> Mixed, incl. Vacuole, and Polysaccharide lyase 8
GAT86613.1, glgC, GAT86782.1, GAT85533.1, GAT87323.1, GAT85543.1, GAT85542.1, GAT87401.1, GAT87563.1, GAT87695.1, GAT87696.1, GAT87787.1, GAT87794.1, glgE, GAT87796.1, glgB, GAT88024.1, GAT88025.1, GAT88026.1, GAT88035.1, GAT88036.1, GAT88374.1, GAT88506.1, GAT88785.1, GAT89065.1, GAT89228.1, GAT89302.1, GAT89303.1, GAT89337.1, GAT85803.1, GAT85804.1, GAT85805.1, GAT85843.1 -> Starch and sucrose metabolism, and Glycosyltransferase Family 4
GAT86613.1, glgC, GAT86782.1, GAT85533.1, GAT87323.1, GAT87401.1, GAT87563.1, GAT87787.1, GAT87794.1, glgE, GAT87796.1, glgB, GAT88024.1, GAT88025.1, GAT88026.1, GAT88374.1, GAT88506.1, GAT88785.1, GAT89065.1, GAT89228.1, GAT89302.1, GAT89303.1, GAT89337.1, GAT85803.1, GAT85804.1, GAT85805.1, GAT85843.1 -> Starch and sucrose metabolism
GAT86613.1, glgC, GAT86782.1, GAT87323.1, GAT87401.1, GAT87563.1, GAT87787.1, GAT87794.1, glgE, GAT87796.1, glgB, GAT88374.1, GAT88506.1, GAT88785.1, GAT89065.1, GAT89302.1, GAT89303.1, GAT89337.1, GAT85803.1, GAT85804.1, GAT85805.1, GAT85843.1 -> Starch and sucrose metabolism
glgC, GAT86782.1, GAT87787.1, GAT87794.1, glgE, GAT87796.1, glgB, GAT88785.1, GAT85803.1, GAT85804.1, GAT85805.1, GAT85843.1 -> Alpha amylase, catalytic domain, and Nucleotidyl transferase domain
GAT87787.1, glgE, GAT87796.1, glgB, GAT85803.1, GAT85804.1, GAT85805.1 -> Alpha amylase, catalytic domain
